Organism: Deinococcus geothermalis DSM 11300. Proteins placed by automatic annotation (unreviewed entries).

Sub-pathway: CTP from cytidine
Step 1 of 3: uridine/cytidine kinase (EC 2.7.1.48). Genes: udk (Dgeo_0202, Q1J1X9)
  uridine + ATP = UMP + ADP + H(+) [RHEA:16825]
  cytidine + ATP = CMP + ADP + H(+) [RHEA:24674]

Pathway: CTP biosynthesis via salvage pathway (pyrimidine metabolism) in Deinococcus geothermalis DSM 11300.
